Type II secretion/Type IV pili in Candidatus Coatesbacteria bacterium

Genome GCA_020348885.1 (Other_Bacteria); 2 of 27 orthologous groups present.

- GspO, Type II secretion system/type IV prepilin peptidase GspO/PulO/PilD (COG1989): JSW52_11065 (UCE26869.1, 258 aa)
- PilF, Type IV pilus assembly pilotin PilF, contains TPR repeats (COG3063): JSW52_00825 (UCE27326.1, 554 aa), JSW52_01105 (UCE27381.1, 357 aa), JSW52_01585 (UCE27469.1, 187 aa), JSW52_01605 (UCE27473.1, 708 aa), JSW52_02385 (UCE27620.1, 583 aa), JSW52_05665 (UCE28232.1, 252 aa), JSW52_05730 (UCE28244.1, 256 aa), JSW52_06220 (UCE28335.1, 157 aa), JSW52_06310 (UCE28352.1, 513 aa), JSW52_06985 (UCE26103.1, 485 aa), JSW52_07910 (UCE26280.1, 392 aa), JSW52_08080 (UCE26309.1, 198 aa), JSW52_08710 (UCE26423.1, 198 aa), JSW52_08715 (UCE26424.1, 355 aa), JSW52_09580 (UCE26586.1, 330 aa), JSW52_10715 (UCE26799.1, 237 aa), JSW52_12430 (UCE27133.1, 1800 aa)
Not found in this genome: EpsS (COG6003), FimT (COG4970), GspC (COG3031), GspD (COG1450), GspE (COG2804), GspF (COG1459), GspL (COG4972), GspM (COG3166), GspN (COG6001), GspO (COG2165), GspS (COG6002), ComE (COG4796), PulJ (COG4795), PilO (COG3167), FimV (COG3170), PilA (COG4969), PilE (COG4968), PilJ (COG6004), PilT (COG2805), PilV (COG4967), PilW (COG4966), PilX (COG4726), PilY1 (COG3419), PilX2 (COG6006), PilY2 (COG6005)
